Homologous recombination - Corynebacterium pelargi
KEGG pathway cpeg03440
Organism: Corynebacterium pelargi (Prokaryotes > Bacteria > Actinomycetota > Corynebacterium)
Genes are placed on KEGG's reference pathway by orthology. The organism may not use every step.
Class: Genetic Information Processing > Replication and repair

## Genes
  ssb1 (CPELA_02630): Single-stranded DNA-binding protein [K03111]
  ssb2 (CPELA_10690): Single-stranded DNA-binding protein [K03111]
  recF (CPELA_00015): DNA replication and repair protein RecF [K03629]
  recO (CPELA_03110): DNA repair protein RecO [K03584]
  recR (CPELA_10445): Recombination protein RecR [K06187]
  CPELA_04605: recombinase A [K03553]
  polA2 (CPELA_06160): DNA polymerase I [K02335; EC 2.7.7.7]
  ruvA (CPELA_04970): Holliday junction ATP-dependent DNA helicase RuvA [K03550]
  ruvB (CPELA_04975): Holliday junction ATP-dependent DNA helicase RuvB [K03551; EC 5.6.2.4]
  ruvC (CPELA_04965): Crossover junction endodeoxyribonuclease RuvC [K01159; EC 3.1.21.10]
  CPELA_00380: Bacterial regulatory protein, arsR family [K03655; EC 5.6.2.4]
  recG (CPELA_06205): ATP-dependent DNA helicase RecG [K03655; EC 5.6.2.4]
  dnaE1 (CPELA_03895): DNA polymerase III subunit alpha [K02337; EC 2.7.7.7]
  dnaN (CPELA_00010): DNA polymerase III subunit beta [K02338; EC 2.7.7.7]
  dnaX2 (CPELA_10455): DNA polymerase III subunit tau [K02343; EC 2.7.7.7]
  CPELA_02870: hypothetical protein [K02340; EC 2.7.7.7]
  dnaX1 (CPELA_10135): DNA polymerase III subunit tau [K02341; EC 2.7.7.7]
  polC1 (CPELA_03945): DNA polymerase III PolC-type [K02342; EC 2.7.7.7]
  polC2 (CPELA_06300): DNA polymerase III PolC-type [K02342; EC 2.7.7.7]
  CPELA_06465: DNA polymerase III subunit epsilon [K02342; EC 2.7.7.7]
  CPELA_10430: DNA polymerase III subunit epsilon [K02342; EC 2.7.7.7]
  priA (CPELA_05185): Primosomal protein N' [K04066; EC 5.6.2.4]
